EMBL GEMs Carboxydothermus hydrogenoformans Z 2901: 4 hydroxyphenylacetate catabolism
Organism: Carboxydothermus hydrogenoformans Z 2901
4 reactions and 1 gene.
The model file names no subsystems; reactions are grouped by the subsystem or pathway that their identifiers have in BiGG, VMH, KEGG or MetaCyc, so a group may be only a fragment of its pathway.

- FADH2 + O2 + 4-Hydroxyphenylacetate -> FAD + H2O + 3-4-Dihydroxyphenylacetate in the cytosol. 4 hydroxyphenylacetate 3 monooxygenase FADH2 (EC 1.14.14.9), no gene assigned.
- O2 + 3-4-Dihydroxyphenylacetate -> H+ + 2-Hydroxy-5-carboxymethylmuconate-Semialdehyde in the cytosol. 3 4 dihydroxyphenylacetate 2 3 dioxygenase (EC 1.13.11.15), no gene assigned.
- H2O + NAD+ + 2-Hydroxy-5-carboxymethylmuconate-Semialdehyde -> 2 H+ + NADH + 5-Carboxymethyl-2-hydroxymuconate in the cytosol. 4 carboxy 2 hydroxymuconate 6 semialdehyde dehydrogenase (EC 1.2.1.60), no gene assigned.
- H+ + 5-Carboxy-2-oxohept-3-enedioate -> CO2 + 2-Hydroxyhepta-2-4-dienedioate in the cytosol. 5 carboxy 2 oxohept 3 enedioate decarboxylation, encoded by WP_011344706.1.